Path2Models BMID000000142002: Synthesis and degradation of ketone bodies
Organism: Staphylococcus carnosus (strain TM300)
3 reactions and 4 genes.
The model assigns no subsystems; reactions are grouped by the KEGG pathway of their KEGG reaction, so a group may be only a fragment of its pathway. Arrows are two-way because the pipeline did not curate directions.

1. acetyl-CoA:acetoacetyl-CoA C-acetyltransferase (thioester-hydrolysing, carboxymethyl-forming) (MNXR2982_i), EC 2.3.3.10, 4.1.3.5
   H(+) + CoA + (3S)-3-hydroxy-3-methylglutaryl-CoA(5-) <-> acetoacetyl-CoA(4-) + H2O + acetyl-CoA(4-)  (intracellular)
   Genes: Sca_1885
   KEGG R01978

2. Acetyl-CoA:acetyl-CoA C-acetyltransferase (MNXR341_i), EC 2.3.1.16, 2.3.1.9
   CoA + acetoacetyl-CoA(4-) <-> 2 acetyl-CoA(4-)  (intracellular)
   Genes: Sca_1884 or Sca_2088
   KEGG R00238

3. Acetoacetate carboxy-lyase (acetone-forming) (MNXR472_i), EC 4.1.1.4
   H(+) + acetoacetate <-> CO(2) + acetone  (intracellular)
   Genes: Sca_2369
   KEGG R01366